Ascorbate and aldarate metabolism - Melitaea cinxia (Glanville fritillary)
KEGG pathway mcix00053
Organism: Melitaea cinxia (Glanville fritillary) (Eukaryotes > Animals > Insects > Lepidoptera)
Projected from a reference pathway through KEGG orthologs, so not all of it need apply to this organism.
Class: Metabolism > Carbohydrate metabolism

[Ascorbate biosynthesis, animals, glucose-1P => ascorbate (module M00129, partly present)]
1. D-Glucose 1-phosphate => UDP-glucose. UTP + D-Glucose 1-phosphate <=> Diphosphate + UDP-glucose (R00289, EC 2.7.7.9). Catalysed by UTP--glucose-1-phosphate uridylyltransferase: UGP (123664090).
2. UDP-glucose => UDP-glucuronate. UDP-glucose + H2O + 2 NAD+ <=> UDP-glucuronate + 2 NADH + 2 H+ (R00286, EC 1.1.1.22). Catalysed by UDPglucose 6-dehydrogenase: sgl (123667183).
3. UDP-glucuronate <=> beta-D-Glucuronoside. UDP-glucuronate + ROH <=> UDP + beta-D-Glucuronoside (R01383, EC 2.4.1.17). Catalysed by glucuronosyltransferase: 123653457, 123653869, 123655721, 123655726, 123655789, UGT39C1 (123656640), UGT39B1 (123656641), UGT44A1 (123661168), 123661169, 123661745, UGT47A1 (123662036), Ugt2 (123662165), 123664229, 123664230, 123664433, 123664451, 123664452, 123664453, 123664455, 123664456, 123664459, 123664461, 123664526, 123664528, 123664529, 123664595, 123664600, 123664603, 123664604, 123664667, 123664669, 123664703, 123664748, 123666767, 123666875.
4. beta-D-Glucuronoside => D-Glucuronate. H2O + beta-D-Glucuronoside <=> D-Glucuronate + Alcohol (R01478, EC 3.2.1.31). Catalysed by beta-glucuronidase: 123656590.
5. D-Glucuronate <=> L-Gulonate. L-Gulonate + NADP+ <=> D-Glucuronate + NADPH + H+ (R01481, EC 1.1.1.2). Catalysed by alcohol dehydrogenase (NADP+): 123662037, 123662538.
6. L-Gulonate <=> L-Gulono-1,4-lactone. L-Gulono-1,4-lactone + H2O <=> L-Gulonate (R02933, EC 3.1.1.17). Catalysed by gluconolactonase: 123663924, 123664269.
7. L-Gulono-1,4-lactone => Ascorbate. Reaction R03184 then R00647 or R10053. No gene is listed for this step.

[Further reactions]
myo-Inositol => D-Glucuronate. myo-Inositol + Oxygen <=> D-Glucuronate + H2O (R01184, EC 1.13.99.1). Catalysed by inositol oxygenase: 123663760.
UDP-glucuronate => D-Glucuronate. UDP-glucuronate + H2O <=> UDP + D-Glucuronate (R08615, EC 2.4.1.17). Catalysed by glucuronosyltransferase: 123653457, 123653869, 123655721, 123655726, 123655789, UGT39C1, UGT39B1, UGT44A1, 123661169, 123661745, UGT47A1, Ugt2, 123664229, 123664230, 123664433, 123664451, 123664452, 123664453, 123664455, 123664456, 123664459, 123664461, 123664526, 123664528, 123664529, 123664595, 123664600, 123664603, 123664604, 123664667, 123664669, 123664703, 123664748, 123666767, 123666875.
D-Glucuronolactone <=> D-Glucarate. D-Glucuronolactone + NAD+ + 2 H2O <=> D-Glucarate + NADH + H+ (R02957, EC 1.2.1.3). Catalysed by aldehyde dehydrogenase (NAD+): 123655505, 123655506, 123655507, Aldh (123659319); aldehyde dehydrogenase family 7 member A1: Aldh7A1 (123653431).
2,5-Dioxopentanoate <=> 2-Oxoglutarate. 2,5-Dioxopentanoate + NADP+ + H2O <=> 2-Oxoglutarate + NADPH + H+ (R00264, EC 1.2.1.3). Catalysed by aldehyde dehydrogenase (NAD+): 123655505, 123655506, 123655507, Aldh.
